Organism: Oryza australiensis

Inferred computationally, by protein orthology, from the curated rice pathway; names of forms and residue numbers follow that pathway's proteins.

Steps in order:

1. Conversion of N-acetylglutamyl phosphate to N-acetyl-L-glutamate-5-semialdehyde
Reaction: N-acetylglutamyl-phosphate + NADPH → N-acetyl-L-glutamate 5-semialdehyde + NADP+ + Pi
Compartment: plastid stroma
Catalyst: Homologues of N-acetyl-gamma-glutamyl-phosphate reductase, N-acetyl-gamma-glutamyl-phosphate reductase (NADP+) activity (EC 1.2.1.38)
Where:
  N-acetylglutamyl-phosphate = N-acetyl-L-gamma-glutamyl phosphate
  N-acetyl-L-glutamate 5-semialdehyde = 2-acetamido-5-oxopentanoic acid
  Homologues of N-acetyl-gamma-glutamyl-phosphate reductase = any of AuLcomp10249_c0_seq1, AuLcomp10252_c0_seq1
Followed by: step 2

2. Conversion of L-Glu to N-acetyl-L-ornithine
Reaction: L-Glu + N-acetyl-L-glutamate 5-semialdehyde → N-acetyl-L-ornithine + 2OG
Compartment: plastid stroma
Catalyst: Homologues of acetylornithine transaminase, aspartate-semialdehyde dehydrogenase (NADP+) activity (EC 1.2.1.11)
Where:
  L-Glu = L-glutamate(1-)
  N-acetyl-L-ornithine = N(2)-acetyl-L-ornithine
  2OG = 2-oxoglutarate(2-)
  Homologues of acetylornithine transaminase = any of AuLcomp3581_c0_seq1, AuLcomp3582_c0_seq1
Followed by: step 3, step 4

3. Synthesis of L-Ornithine catalyzed by acetyltransferase
Reaction: N-acetyl-L-ornithine + L-Glu → L-Orn + NAcGlu
Compartment: plastid stroma
Catalyst: Homologues of Glutamate-N-acetyltransferase, L-glutamate N-acetyltransferase activity, acting on acetyl-L-ornithine as donor (EC 2.3.1.35)
Where:
  L-Orn = L-ornithinium(1+)
  NAcGlu = N-acetyl-L-glutamic acid
  Homologues of Glutamate-N-acetyltransferase = any of AuLcomp11703_c0_seq1, AuLcomp11698_c0_seq1
Followed by: step 5
Leads on, in another pathway, to: ornithine carbamoyltransferase; Ornithine carbamoyltransferase; ornithine carbamoyltransferase (L-ornithine to L-citrulline)

4. Synthesis of L-Ornithine catalyzed by deacetylase
Reaction: N-acetyl-L-ornithine + H2O → L-Orn + CH3COO-
Compartment: plastid stroma
Catalyst: Homologues of Acetylornithine deacetylase, acetylornithine deacetylase activity (EC 3.5.1.16)
Where:
  CH3COO- = acetic acid
  Homologues of Acetylornithine deacetylase = any of AuLcomp26470_c0_seq2, AuLcomp26470_c0_seq1, AuLcomp26465_c0_seq2, AuLcomp26465_c0_seq1
Followed by: step 5
Leads on, in another pathway, to: ornithine carbamoyltransferase; ornithine carbamoyltransferase (L-ornithine to L-citrulline)

5. Conversion of L-Ornithine to L-citrulline
Reaction: L-Orn + CAP → L-Cit + Pi
Compartment: plastid stroma
Catalyst: Homologues of ornithine carbamoyltransferase, ornithine carbamoyltransferase activity (EC 2.1.3.3)
Where:
  CAP = carbamoyl phosphate
  L-Cit = L-citrulline zwitterion
  Homologues of ornithine carbamoyltransferase = any of AuLcomp3767_c0_seq1, AuLcomp3768_c0_seq1
Follows, from another pathway: arginase
Followed by: step 6

6. Conversion of L-citrulline to L-argininosuccinate
Reaction: L-Asp + L-Cit + ATP → N-(L-Arginino)succinate + PPi + adenosine 5'-monophosphate
Compartment: plastid stroma
Catalyst: Homologues of argininosuccinate synthase, argininosuccinate synthase activity (EC 6.3.4.5)
Where:
  L-Asp = L-aspartate(1-)
  N-(L-Arginino)succinate = (N(omega)-L-arginino)succinate(1-)
  Homologues of argininosuccinate synthase = any of AuLcomp9176_c0_seq1, AuLcomp9177_c0_seq1
Followed by: step 7

7. Synthesis of Arginine from L-argininosuccinate
Reaction: N-(L-Arginino)succinate → L-Arg + FUMA
Compartment: plastid stroma
Catalyst: Homologues of argininosuccinate lyase, argininosuccinate lyase activity (EC 4.3.2.1)
Where:
  L-Arg = L-argininium(1+)
  FUMA = fumarate(1-)
  Homologues of argininosuccinate lyase = any of AuLcomp22684_c0_seq1, AuLcomp22687_c0_seq1
Leads on, in another pathway, to: arginase; Conversion of arginine to ornithine

Members (16): AuLcomp10249_c0_seq1, AuLcomp10252_c0_seq1, AuLcomp11698_c0_seq1, AuLcomp11703_c0_seq1, AuLcomp22684_c0_seq1, AuLcomp22687_c0_seq1, AuLcomp26465_c0_seq1, AuLcomp26465_c0_seq2, AuLcomp26470_c0_seq1, AuLcomp26470_c0_seq2, AuLcomp3581_c0_seq1, AuLcomp3582_c0_seq1, AuLcomp3767_c0_seq1, AuLcomp3768_c0_seq1, AuLcomp9176_c0_seq1, AuLcomp9177_c0_seq1

Pathway: Arginine biosynthesis
Plant Reactome R-OAU-1119263; GO: obsolete L-arginine biosynthetic process via ornithine (GO:0042450)

Part of: Amino acid biosynthesis